A KEGG organism pathway
Organism: Rhododendron vialii (Eukaryotes > Plants > Eudicots > Heath family)
Genes are placed on KEGG's reference pathway by orthology. The organism may not use every step.

Reaction sequence 1:
1) Uracil <=> 5,6-Dihydrouracil. 5,6-Dihydrouracil + NADP+ <=> Uracil + NADPH + H+ (R00978, EC 1.3.1.2). Catalysed by dihydropyrimidine dehydrogenase (NADP+): 131335991.
2) 5,6-Dihydrouracil <=> 3-Ureidopropionate. 5,6-Dihydrouracil + H2O <=> 3-Ureidopropionate (R02269, EC 3.5.2.2). Catalysed by dihydropyrimidinase: 131312549.
3) 3-Ureidopropionate => beta-Alanine. 3-Ureidopropionate + H2O <=> beta-Alanine + CO2 + Ammonia (R00905, EC 3.5.1.6). Catalysed by beta-ureidopropionase: 131308569.
4) New starting compound: Thymine <=> (R)-5,6-Dihydrothymine. (R)-5,6-Dihydrothymine + NADP+ <=> Thymine + NADPH + H+ (R01415, EC 1.3.1.2). Catalysed by dihydropyrimidine dehydrogenase (NADP+): 131335991.
5) (R)-5,6-Dihydrothymine <=> (R)-3-Ureidoisobutyrate. (R)-5,6-Dihydrothymine + H2O <=> (R)-3-Ureidoisobutyrate (R03055, EC 3.5.2.2). Catalysed by dihydropyrimidinase: 131312549.
6) (R)-3-Ureidoisobutyrate => (R)-3-Amino-2-methylpropanoate. (R)-3-Ureidoisobutyrate + H2O <=> (R)-3-Amino-2-methylpropanoate + CO2 + Ammonia (R04666, EC 3.5.1.6). Catalysed by beta-ureidopropionase: 131308569.

Reaction sequence 2:
1) UDP => dUDP. dUDP + Thioredoxin disulfide + H2O <=> Thioredoxin + UDP (R02018, EC 1.17.4.1). Catalysed by ribonucleoside-diphosphate reductase subunit M1: 131303241; ribonucleoside-diphosphate reductase subunit M2: 131311136, 131321674.
2) dUDP <=> dUTP. ATP + dUDP <=> ADP + dUTP (R02331, EC 2.7.4.6). Catalysed by nucleoside-diphosphate kinase: 131311566, 131317910, 131333496, 131334455.
3) dUTP => dUMP. dUTP + H2O <=> dUMP + Diphosphate (R02100, EC 3.6.1.23). Catalysed by dUTP diphosphatase: 131331051, 131333035.
4) dUMP => dTMP. dUMP + 5,10-Methylenetetrahydrofolate <=> Dihydrofolate + dTMP (R02101, EC 2.1.1.45). Catalysed by dihydrofolate reductase / thymidylate synthase: 131307945, 131319431.
5) dTMP => dTDP. ATP + dTMP <=> ADP + dTDP (R02094, EC 2.7.4.9). Catalysed by dTMP kinase: 131304342, 131336127.
6) dTDP <=> dTTP. ATP + dTDP <=> ADP + dTTP (R02093, EC 2.7.4.6). Catalysed by nucleoside-diphosphate kinase: 131311566, 131317910, 131333496, 131334455.

Reaction sequence 3:
1) UMP <=> UDP. ATP + UMP <=> ADP + UDP (R00158, EC 2.7.4.14, 2.7.4.22). Catalysed by uridylate kinase: 131298112, 131304180; UMP-CMP kinase: 131315706, 131318779, 131319407, 131332319.
2) UDP <=> UTP. ATP + UDP <=> ADP + UTP (R00156, EC 2.7.4.6). Catalysed by nucleoside-diphosphate kinase: 131311566, 131317910, 131333496, 131334455.
3) UTP => CTP. ATP + UTP + Ammonia <=> ADP + Orthophosphate + CTP (R00571, EC 6.3.4.2). Catalysed by CTP synthase: 131313337, 131315028. Alternatively: ATP + UTP + L-Glutamine + H2O <=> ADP + Orthophosphate + CTP + L-Glutamate (R00573, EC 6.3.4.2). Catalysed by CTP synthase: 131313337, 131315028.
4) CTP <=> CDP. ATP + CDP <=> ADP + CTP (R00570, EC 2.7.4.6). Catalysed by nucleoside-diphosphate kinase: 131311566, 131317910, 131333496, 131334455.

Reaction sequence 4:
1) ADP => dADP. dADP + Thioredoxin disulfide + H2O <=> Thioredoxin + ADP (R02017, EC 1.17.4.1). Catalysed by ribonucleoside-diphosphate reductase subunit M1: 131303241; ribonucleoside-diphosphate reductase subunit M2: 131311136, 131321674.
2) dADP => dATP. ATP + dADP <=> ADP + dATP (R01137, EC 2.7.4.6). Catalysed by nucleoside-diphosphate kinase: 131311566, 131317910, 131333496, 131334455.
3) New starting compound: GDP => dGDP. dGDP + Thioredoxin disulfide + H2O <=> GDP + Thioredoxin (R02019, EC 1.17.4.1). Catalysed by ribonucleoside-diphosphate reductase subunit M1: 131303241; ribonucleoside-diphosphate reductase subunit M2: 131311136, 131321674.
4) dGDP => dGTP. ATP + dGDP <=> ADP + dGTP (R01857, EC 2.7.4.6). Catalysed by nucleoside-diphosphate kinase: 131311566, 131317910, 131333496, 131334455.
5) New starting compound: CDP => dCDP. dCDP + Thioredoxin disulfide + H2O <=> Thioredoxin + CDP (R02024, EC 1.17.4.1). Catalysed by ribonucleoside-diphosphate reductase subunit M1: 131303241; ribonucleoside-diphosphate reductase subunit M2: 131311136, 131321674.
6) dCDP <=> dCTP. ATP + dCDP <=> ADP + dCTP (R02326, EC 2.7.4.6). Catalysed by nucleoside-diphosphate kinase: 131311566, 131317910, 131333496, 131334455.
7) New starting compound: UDP => dUDP. Reaction R02018 (131303241, 131311136, 131321674), as in step 1 of reaction sequence 2.
8) dUDP <=> dUTP. Reaction R02331 (131311566, 131317910, 131333496, 131334455), as in step 2 of reaction sequence 2.

Further reactions:
* L-Glutamine => Carbamoyl phosphate. 2 ATP + L-Glutamine + HCO3- + H2O <=> 2 ADP + Orthophosphate + L-Glutamate + Carbamoyl phosphate (R00575, EC 6.3.5.5). Catalysed by carbamoyl-phosphate synthase large subunit: 131317270; carbamoyl-phosphate synthase small subunit: 131336366.
* Carbamoyl phosphate => N-Carbamoyl-L-aspartate. Carbamoyl phosphate + L-Aspartate <=> Orthophosphate + N-Carbamoyl-L-aspartate (R01397, EC 2.1.3.2). Catalysed by aspartate carbamoyltransferase catalytic subunit: 131301587, 131328678, 131329584.
* N-Carbamoyl-L-aspartate <=> (S)-Dihydroorotate. (S)-Dihydroorotate + H2O <=> N-Carbamoyl-L-aspartate (R01993, EC 3.5.2.3). Catalysed by dihydroorotase: 131329506.
* (S)-Dihydroorotate <=> Orotate. (S)-Dihydroorotate + Quinone <=> Orotate + Hydroquinone (R01868, EC 1.3.5.2). Catalysed by dihydroorotate dehydrogenase: 131300574.
* Orotate + 5-Phospho-alpha-D-ribose 1-diphosphate <=> Orotidine 5'-phosphate. Orotidine 5'-phosphate + Diphosphate <=> Orotate + 5-Phospho-alpha-D-ribose 1-diphosphate (R01870, EC 2.4.2.10). Catalysed by uridine monophosphate synthetase: 131311516.
* Orotidine 5'-phosphate => UMP. Orotidine 5'-phosphate <=> UMP + CO2 (R00965, EC 4.1.1.23). Catalysed by uridine monophosphate synthetase: 131311516.
* Uracil => UMP. UMP + Diphosphate <=> Uracil + 5-Phospho-alpha-D-ribose 1-diphosphate (R00966, EC 2.4.2.9). Catalysed by uracil phosphoribosyltransferase: 131324485.
* UMP => Uridine. UMP + H2O <=> Uridine + Orthophosphate (R00963, EC 3.1.3.5). Catalysed by 5'/3'-nucleotidase: 131310279, 131310755, 131321610.
* Uridine => UMP. ATP + Uridine <=> ADP + UMP (R00964, EC 2.7.1.48). Catalysed by uridine kinase: 131298488, 131303760, 131304294, 131310507, 131321900, 131336107.
* Uracil <=> Pseudouridine 5'-phosphate. Uracil + D-Ribose 5-phosphate <=> Pseudouridine 5'-phosphate + H2O (R01055, EC 4.2.1.70). Catalysed by pseudouridylate synthase: 131314531.
* Uridine => UMP. UTP + Uridine <=> UDP + UMP (R00967). Catalysed by uridine kinase: 131298488, 131303760, 131304294, 131310507, 131321900, 131336107.
* Uridine => UMP. GTP + Uridine <=> GDP + UMP (R00968, EC 2.7.1.48). Catalysed by uridine kinase: 131298488, 131303760, 131304294, 131310507, 131321900, 131336107.
* Uridine => UMP. ITP + Uridine <=> IDP + UMP (R00970). Catalysed by uridine kinase: 131298488, 131303760, 131304294, 131310507, 131321900, 131336107.
* Uridine => Uracil. Uridine + H2O <=> Uracil + D-Ribose (R01080, EC 3.2.2.3). Catalysed by uridine nucleosidase: 131312982, 131321407.
* Uridine => UMP. dGTP + Uridine <=> dGDP + UMP (R01880). Catalysed by uridine kinase: 131298488, 131303760, 131304294, 131310507, 131321900, 131336107.
* Uridine => UMP. dTTP + Uridine <=> dTDP + UMP (R02097). Catalysed by uridine kinase: 131298488, 131303760, 131304294, 131310507, 131321900, 131336107.
* Uridine => UMP. dCTP + Uridine <=> dCDP + UMP (R02327). Catalysed by uridine kinase: 131298488, 131303760, 131304294, 131310507, 131321900, 131336107.
* Uridine => UMP. dUTP + Uridine <=> dUDP + UMP (R02332). Catalysed by uridine kinase: 131298488, 131303760, 131304294, 131310507, 131321900, 131336107.
* UDP => UMP. UDP + H2O <=> UMP + Orthophosphate (R00155, EC 3.6.1.5). Catalysed by apyrase: 131313582, 131324393.
* dUMP => dUDP. ATP + dUMP <=> ADP + dUDP (R02098, EC 2.7.4.9). Catalysed by dTMP kinase: 131304342, 131336127.
* dUMP => Deoxyuridine. dUMP + H2O <=> Deoxyuridine + Orthophosphate (R02102, EC 3.1.3.5, 3.1.3.89). Catalysed by 5'/3'-nucleotidase: 131310279, 131310755, 131321610; 5'-deoxynucleotidase: 131300978, 131335785.
* Deoxyuridine => dUMP. ATP + Deoxyuridine <=> ADP + dUMP (R02099, EC 2.7.1.21). Catalysed by thymidine kinase: 131309690, 131322896, 131329524.
* dTMP => Thymidine. dTMP + H2O <=> Thymidine + Orthophosphate (R01569, EC 3.1.3.5, 3.1.3.89). Catalysed by 5'/3'-nucleotidase: 131310279, 131310755, 131321610; 5'-deoxynucleotidase: 131300978, 131335785.
* Thymidine => dTMP. ATP + Thymidine <=> ADP + dTMP (R01567, EC 2.7.1.21). Catalysed by thymidine kinase: 131309690, 131322896, 131329524.
* dTDP => dTMP. dTDP + H2O <=> dTMP + Orthophosphate (R02092, EC 3.6.1.5). Catalysed by apyrase: 131313582, 131324393.
* dTTP => dTDP. dTTP + H2O <=> dTDP + Orthophosphate (R02095, EC 3.6.1.5). Catalysed by apyrase: 131313582, 131324393.
* dTTP => dTMP. dTTP + H2O <=> dTMP + Diphosphate (R11323, EC 3.6.1.9). Catalysed by ectonucleotide pyrophosphatase/phosphodiesterase family member 1/3: 131326637.
* UTP => UDP. UTP + H2O <=> UDP + Orthophosphate (R00159, EC 3.6.1.5). Catalysed by apyrase: 131313582, 131324393.
* UTP => UMP. UTP + H2O <=> UMP + Diphosphate (R00662, EC 3.6.1.9). Catalysed by ectonucleotide pyrophosphatase/phosphodiesterase family member 1/3: 131326637.
* CTP => CMP. CTP + H2O <=> CMP + Diphosphate (R00515, EC 3.6.1.9). Catalysed by ectonucleotide pyrophosphatase/phosphodiesterase family member 1/3: 131326637.
* Cytidine => CMP. ATP + Cytidine <=> ADP + CMP (R00513, EC 2.7.1.48). Catalysed by uridine kinase: 131298488, 131303760, 131304294, 131310507, 131321900, 131336107.
* CMP => Cytidine. CMP + H2O <=> Cytidine + Orthophosphate (R00511, EC 3.1.3.5, 3.1.3.91). Catalysed by 5'/3'-nucleotidase: 131310279, 131310755, 131321610; 7-methylguanosine nucleotidase: 131301229.
* Cytidine => CMP. UTP + Cytidine <=> UDP + CMP (R00516). Catalysed by uridine kinase: 131298488, 131303760, 131304294, 131310507, 131321900, 131336107.
* CMP <=> CDP. ATP + CMP <=> ADP + CDP (R00512, EC 2.7.4.14). Catalysed by UMP-CMP kinase: 131315706, 131318779, 131319407, 131332319.
* CDP => CMP. CDP + H2O <=> CMP + Orthophosphate (R00514, EC 3.6.1.5). Catalysed by apyrase: 131313582, 131324393.
* dCTP => dCMP. dCTP + H2O <=> dCMP + Diphosphate (R01668, EC 3.6.1.12). Catalysed by dCTP diphosphatase: 131311465, 131312727, 131313330, 131319646.
* dCMP => dUMP. dCMP + H2O <=> dUMP + Ammonia (R01663, EC 3.5.4.12). Catalysed by dCMP deaminase: 131311135, 131332985.
* dCMP => Deoxycytidine. dCMP + H2O <=> Deoxycytidine + Orthophosphate (R01664, EC 3.1.3.5, 3.1.3.89). Catalysed by 5'/3'-nucleotidase: 131310279, 131310755, 131321610; 5'-deoxynucleotidase: 131300978, 131335785.
* dCMP <=> dCDP. ATP + dCMP <=> ADP + dCDP (R01665, EC 2.7.4.14). Catalysed by UMP-CMP kinase: 131315706, 131318779, 131319407, 131332319.
* 2'-Deoxy-5-hydroxymethylcytidine-5'-diphosphate => 2'-Deoxy-5-hydroxymethylcytidine-5'-triphosphate. 2'-Deoxy-5-hydroxymethylcytidine-5'-diphosphate + ATP <=> 2'-Deoxy-5-hydroxymethylcytidine-5'-triphosphate + ADP (R00139, EC 2.7.4.6). Catalysed by nucleoside-diphosphate kinase: 131311566, 131317910, 131333496, 131334455.
* Deoxycytidine => Deoxyuridine. Deoxycytidine + H2O <=> Deoxyuridine + Ammonia (R02485, EC 3.5.4.5). Catalysed by cytidine deaminase: 131320079.
* Cytidine => CMP. GTP + Cytidine <=> GDP + CMP (R00517, EC 2.7.1.48). Catalysed by uridine kinase: 131298488, 131303760, 131304294, 131310507, 131321900, 131336107.
* Cytidine => CMP. dATP + Cytidine <=> dADP + CMP (R01548). Catalysed by uridine kinase: 131298488, 131303760, 131304294, 131310507, 131321900, 131336107.
* Cytidine => Uridine. Cytidine + H2O <=> Uridine + Ammonia (R01878, EC 3.5.4.5). Catalysed by cytidine deaminase: 131320079.
* Cytidine => CMP. dGTP + Cytidine <=> dGDP + CMP (R02091). Catalysed by uridine kinase: 131298488, 131303760, 131304294, 131310507, 131321900, 131336107.
* Cytidine => CMP. dCTP + Cytidine <=> dCDP + CMP (R02371). Catalysed by uridine kinase: 131298488, 131303760, 131304294, 131310507, 131321900, 131336107.
* Cytidine => CMP. dUTP + Cytidine <=> dUDP + CMP (R02372). Catalysed by uridine kinase: 131298488, 131303760, 131304294, 131310507, 131321900, 131336107.
* CTP => CDP. CTP + H2O <=> CDP + Orthophosphate (R00569, EC 3.6.1.5). Catalysed by apyrase: 131313582, 131324393.
* P1,P4-Bis(5'-uridyl) tetraphosphate => UTP. P1,P4-Bis(5'-uridyl) tetraphosphate + H2O <=> UTP + UMP (R00969, EC 3.6.1.17). Catalysed by bis(5'-nucleosidyl)-tetraphosphatase: 131300898.
* 3'-UMP => Uridine. 3'-UMP + H2O <=> Uridine + Orthophosphate (R01877, EC 3.1.3.6). Catalysed by 5'/3'-nucleotidase: 131310279, 131310755, 131321610.
* 3'-CMP => Cytidine. 3'-CMP + H2O <=> Cytidine + Orthophosphate (R02370, EC 3.1.3.6). Catalysed by 5'/3'-nucleotidase: 131310279, 131310755, 131321610.

Compounds on the reference map, across all species:
UDP; DNA; RNA; CMP; CTP; L-Glutamine; UTP; Urea; beta-Alanine; UMP; Uracil; CDP; 5-Phospho-alpha-D-ribose 1-diphosphate; Carbamoyl phosphate; Thymine; Thymidine; 3-Oxopropanoate; dCMP; Orotate; Uridine; (S)-Dihydroorotate; dTDP; dTMP; dUMP; Cytosine; Malonate; 5,6-Dihydrouracil; N-Carbamoyl-L-aspartate; dCTP; dTTP; dUTP; Cytidine; Deoxyuridine; 2-Deoxy-D-ribose 1-phosphate; dCDP; Barbiturate; Deoxycytidine; 3',5'-Cyclic CMP; 3-Hydroxypropanoate; Orotidine 5'-phosphate; Pseudouridine 5'-phosphate; (R)-3-Amino-2-methylpropanoate; dUDP; 3'-UMP; Carbamate; Pseudouridine; Methylmalonate; 2',3'-Cyclic CMP; 2',3'-Cyclic UMP; 5-Methylcytosine; 3-Ureidopropionate; 5-Hydroxymethyldeoxycytidylate; 5-Methylbarbiturate; 3'-CMP; P1,P4-Bis(5'-uridyl) tetraphosphate; 2'-Deoxy-5-hydroxymethylcytidine-5'-diphosphate; 2'-Deoxy-5-hydroxymethylcytidine-5'-triphosphate; 3-Oxo-3-ureidopropanoate; (Z)-3-Ureidoacrylate peracid; (Z)-3-Peroxyaminoacrylate; Aminoacrylate; Ureidoacrylate; 3-Oxo-3-ureidoisobutyrate; (R)-5,6-Dihydrothymine; (R)-3-Ureidoisobutyrate; 3',5'-Cyclic UMP

Name of this pathway: Pyrimidine metabolism - Rhododendron vialii
KEGG pathway rvl00240
Class: Metabolism > Nucleotide metabolism

Modules complete in this genome:
* Pyrimidine degradation, uracil => beta-alanine, thymine => 3-aminoisobutanoate (M00046)
* Pyrimidine ribonucleotide biosynthesis, UMP => UDP/UTP,CDP/CTP (M00052)
* Deoxyribonucleotide biosynthesis, ADP/GDP/CDP/UDP => dATP/dGTP/dCTP/dUTP (M00053)
* Pyrimidine deoxyribonucleotide biosynthesis, UDP => dTTP (M00938)

Related pathways:
* Pentose phosphate pathway; Arginine biosynthesis; Alanine, aspartate and glutamate metabolism; Valine, leucine and isoleucine degradation; beta-Alanine metabolism
